# Fructose and mannose metabolism - Fluviicola taffensis
KEGG pathway fte00051
Organism: Fluviicola taffensis (Prokaryotes > Bacteria > Bacteroidota > Fluviicola)
Projected from a reference pathway through KEGG orthologs, so not all of it need apply to this organism.
Class: Metabolism > Carbohydrate metabolism

GDP-Man biosynthesis, Fru-6P => GDP-Man (module M01000, complete in this genome):
1. D-Fructose 6-phosphate <=> D-Mannose 6-phosphate. D-Mannose 6-phosphate <=> D-Fructose 6-phosphate (R00772, EC 5.3.1.8). Catalysed by glucose/mannose-6-phosphate isomerase: Fluta_1653.
2. D-Mannose 6-phosphate <=> D-Mannose 1-phosphate (R01818, EC 5.4.2.8). Catalysed by phosphomannomutase: Fluta_0013.
3. D-Mannose 1-phosphate => GDP-mannose. GTP + D-Mannose 1-phosphate <=> Diphosphate + GDP-mannose (R00885, EC 2.7.7.13). Catalysed by mannose-1-phosphate guanylyltransferase: Fluta_0877.

Further reactions:
  D-Fructose 6-phosphate => D-Fructose 1,6-bisphosphate. ATP + D-Fructose 6-phosphate <=> ADP + D-Fructose 1,6-bisphosphate (R00756, EC 2.7.1.11). Catalysed by 6-phosphofructokinase 1: Fluta_2495.
  D-Fructose 1,6-bisphosphate => D-Fructose 6-phosphate. D-Fructose 1,6-bisphosphate + H2O <=> D-Fructose 6-phosphate + Orthophosphate (R00762, EC 3.1.3.11). Catalysed by fructose-1,6-bisphosphatase I: Fluta_1559.
  D-Fructose 1,6-bisphosphate <=> D-Glyceraldehyde 3-phosphate. D-Fructose 1,6-bisphosphate <=> Glycerone phosphate + D-Glyceraldehyde 3-phosphate (R01068, EC 4.1.2.13). Catalysed by fructose-bisphosphate aldolase, class II: Fluta_2370.
  D-Glyceraldehyde 3-phosphate <=> Glycerone phosphate (R01015, EC 5.3.1.1). Catalysed by triosephosphate isomerase (TIM): Fluta_3169.
  D-Fructose 1-phosphate <=> Glycerone phosphate + D-Glyceraldehyde (R02568, EC 4.1.2.13). Catalysed by fructose-bisphosphate aldolase, class II: Fluta_2370.
  1,4-beta-D-Mannan => D-Mannose. 1,4-beta-D-Mannan + (n-1) H2O <=> n D-Mannose (R01332, EC 3.2.1.78). Catalysed by mannan endo-1,4-beta-mannosidase: Fluta_4054.
  D-Allose 6-phosphate <=> D-Allulose 6-phosphate (R09030, EC 5.3.1.6). Catalysed by ribose 5-phosphate isomerase B: Fluta_1545.
  D-Mannitol 1-phosphate <=> Mannitol. D-Mannitol 1-phosphate + H2O <=> Mannitol + Orthophosphate (R02167, EC 3.1.3.22). Catalysed by mannitol-1-/sugar-/sorbitol-6-/2-deoxyglucose-6-phosphatase: Fluta_1675.

Modules complete in this genome:
  GDP-Man biosynthesis, Fru-6P => GDP-Man (M01000)
